Clusters of the STRING functional association network
Organism: Parafannyhessea umbonata

Carbohydrate binding, and Monosaccharide transmembrane transport: SDR65774.1, SDR65780.1, SDR65792.1, SDR65798.1, rbsD
Mixed, incl. Ascorbate and aldarate metabolism, and Potassium uptake protein TrkA: SDR64854.1, SDR64856.1, SDR64857.1, SDR64858.1, SDR90926.1, SDR93637.1, SDR93666.1, SDR93693.1, SDR93757.1, SDR93797.1, SDR93908.1, SDR93940.1, SDR93961.1, SDR98049.1, SDR98090.1, SDR98120.1
Ascorbate and aldarate metabolism, and PTS system sugar-specific permease component: SDR64854.1, SDR64856.1, SDR64857.1, SDR64858.1, SDR90926.1, SDR93693.1, SDR93757.1, SDR93797.1, SDR98049.1, SDR98090.1, SDR98120.1
PTS system sugar-specific permease component, and Phosphoenolpyruvate-dependent sugar phosphotransferase system, EIIA 2: SDR93693.1, SDR93757.1, SDR93797.1, SDR98049.1, SDR98090.1, SDR98120.1
Potassium uptake protein TrkA, and Cation transport ATPase (P-type): SDR93637.1, SDR93666.1, SDR93908.1, SDR93940.1, SDR93961.1
Mixed, incl. Starch and sucrose metabolism, and Glycosyl transferase family 2: SDR64763.1, SDR64890.1, SDR64892.1, SDR64952.1, SDR65967.1, SDR66273.1, SDR66284.1, SDR66288.1, SDR66299.1, SDR66306.1, SDR66311.1, SDR66320.1, SDR66419.1, SDR66457.1, SDR66464.1, SDR66468.1, SDR66474.1, SDR66483.1, SDR67106.1, SDR67169.1, SDR67176.1, SDR67182.1, SDR67186.1, SDR67192.1, galT, SDR68657.1, SDR70561.1, SDR70832.1, SDR70842.1, SDR70862.1, SDR70875.1, SDR75257.1, SDR75268.1, SDR75401.1, SDR75565.1, SDR75586.1, SDR75637.1, SDR76125.1, glgA, SDR86382.1, SDR90972.1, SDR94076.1, SDR96846.1, SDR96880.1, SDR96903.1, SDR96931.1, SDR96982.1, SDR97009.1, SDR97044.1, glgB, SDS01950.1, glgC, SDS02002.1, glgA-2, SDS02076.1, SDS02839.1, SDS04674.1, SDS04695.1
Mixed, incl. Starch and sucrose metabolism, and Glycosyl transferase family 2: SDR64763.1, SDR64952.1, SDR65967.1, SDR66273.1, SDR66284.1, SDR66288.1, SDR66299.1, SDR66306.1, SDR66311.1, SDR66320.1, SDR66419.1, SDR66457.1, SDR66464.1, SDR66468.1, SDR66474.1, SDR66483.1, SDR67106.1, SDR70561.1, SDR70832.1, SDR70842.1, SDR70862.1, SDR70875.1, SDR75257.1, SDR75268.1, SDR75565.1, SDR75586.1, SDR75637.1, SDR76125.1, glgA, SDR86382.1, SDR96846.1, SDR96880.1, SDR96903.1, SDR96931.1, SDR96982.1, SDR97009.1, SDR97044.1, glgB, SDS01950.1, glgC, SDS02002.1, glgA-2, SDS02076.1, SDS02839.1, SDS04674.1, SDS04695.1
Mixed, incl. Starch and sucrose metabolism, and Glycosyl transferase family 2: SDR64763.1, SDR64952.1, SDR65967.1, SDR66273.1, SDR66284.1, SDR66288.1, SDR66299.1, SDR66306.1, SDR66311.1, SDR66320.1, SDR66419.1, SDR66457.1, SDR66464.1, SDR66468.1, SDR66474.1, SDR66483.1, SDR70832.1, SDR70842.1, SDR70862.1, SDR70875.1, SDR75257.1, SDR75268.1, glgA, SDR86382.1, SDR96846.1, SDR96880.1, SDR96903.1, SDR96931.1, SDR96982.1, SDR97009.1, SDR97044.1, glgB, SDS01950.1, glgC, SDS02002.1, glgA-2, SDS02076.1, SDS02839.1, SDS04674.1, SDS04695.1
Starch and sucrose metabolism, and Alpha-D-phosphohexomutase, C-terminal: SDR64763.1, SDR64952.1, SDR65967.1, glgA, SDR86382.1, SDR96846.1, SDR96880.1, SDR96903.1, SDR96931.1, SDR96982.1, SDR97009.1, SDR97044.1, glgB, SDS01950.1, glgC, SDS02002.1, glgA-2, SDS02076.1, SDS02839.1, SDS04674.1, SDS04695.1
Starch and sucrose metabolism: SDR64763.1, SDR64952.1, SDR65967.1, glgA, SDR86382.1, SDR96880.1, SDR97044.1, glgB, SDS01950.1, glgC, SDS02002.1, glgA-2, SDS02076.1, SDS02839.1, SDS04674.1, SDS04695.1
Glycogen metabolic process, and Carbohydrate phosphorylase: SDR64952.1, SDR65967.1, SDR96880.1, glgB, SDS01950.1, glgC, SDS02002.1, glgA-2, SDS02076.1, SDS02839.1
Glucose-1-phosphate adenylyltransferase, and Carbohydrate phosphorylase: SDS01950.1, glgC, SDS02002.1, glgA-2, SDS02076.1
Mixed, incl. ABC-type carbohydrate transporter activity, and Helix_turn _helix lactose operon repressor: SDR96846.1, SDR96903.1, SDR96931.1, SDR96982.1, SDR97009.1
Mixed, incl. Glycosyltransferase like family 2, and Polyketide sugar unit biosynthesis: SDR66299.1, SDR66311.1, SDR66320.1, SDR66419.1, SDR66457.1, SDR66464.1, SDR66468.1, SDR66474.1, SDR66483.1, SDR70832.1, SDR70842.1, SDR70862.1, SDR70875.1, SDR75257.1, SDR75268.1
Mixed, incl. Polyketide sugar unit biosynthesis, and Glycosyltransferase like family 2: SDR66299.1, SDR66311.1, SDR66320.1, SDR66419.1, SDR66457.1, SDR66464.1, SDR66468.1, SDR66474.1, SDR66483.1, SDR75268.1
Polyketide sugar unit biosynthesis, and Capsule organization: SDR66299.1, SDR66468.1, SDR66474.1, SDR66483.1, SDR75268.1
Glycosyltransferase 2-like, and ABC-2 type transporter: SDR70832.1, SDR70842.1, SDR70862.1, SDR70875.1, SDR75257.1
Mixed, incl. YegS/DAGK, C-terminal domain, and Thiolester hydrolase activity: SDR67106.1, SDR70561.1, SDR75565.1, SDR75586.1, SDR75637.1, SDR76125.1
Mixed, incl. Galactose metabolic process, and Aldose 1-epimerase: SDR67169.1, SDR67176.1, SDR67182.1, SDR67186.1, SDR67192.1, galT, SDR68657.1, SDR75401.1, SDR90972.1, SDR94076.1
Galactose metabolic process, and MFS transporter superfamily: SDR67182.1, SDR67186.1, SDR67192.1, galT, SDR94076.1
Mixed, incl. Amino acid/polyamine transporter I, and LytTR DNA-binding domain: SDR65167.1, SDS00848.1, aguA, SDS00897.1, SDS00928.1, SDS00947.1, SDS00981.1, SDS01001.1
Mixed, incl. Sulfur relay system, and Selenocompound metabolism: SDR64791.1, SDR65006.1, SDR65009.1, SDR65012.1, SDR65014.1, SDR65427.1, SDR66346.1, SDR66750.1, SDR66760.1, SDR66767.1, SDR66772.1, SDR66782.1, SDR66791.1, SDR73363.1, SDR86150.1, SDR86191.1, SDR86212.1, selA, SDR86412.1, SDR86463.1, SDR86491.1, SDR86528.1, SDR91790.1, SDR91825.1, SDR91856.1, moaC, moaA, SDR91962.1, SDR92000.1, SDR92026.1, SDR92049.1, SDR92070.1, SDR92091.1, SDR92134.1, SDR92311.1, SDR92704.1, SDR92939.1, SDR92978.1, SDR93019.1, SDR93137.1, SDR93196.1, SDR93218.1
Mixed, incl. Sulfur relay system, and Selenocompound metabolism: SDR64791.1, SDR65427.1, SDR66346.1, SDR66750.1, SDR66760.1, SDR66767.1, SDR66772.1, SDR66782.1, SDR66791.1, SDR73363.1, SDR86150.1, SDR86191.1, SDR86212.1, selA, SDR86412.1, SDR91790.1, SDR91825.1, SDR91856.1, moaC, moaA, SDR91962.1, SDR92000.1, SDR92026.1, SDR92049.1, SDR92070.1, SDR92091.1, SDR92134.1, SDR92311.1, SDR92704.1, SDR92939.1, SDR92978.1, SDR93019.1, SDR93137.1, SDR93196.1, SDR93218.1
Mixed, incl. Prosthetic group metabolic process, and Molybdenum ion binding: SDR91790.1, SDR91825.1, SDR91856.1, moaC, moaA, SDR91962.1, SDR92000.1, SDR92026.1, SDR92049.1, SDR92070.1, SDR92091.1, SDR92134.1, SDR92311.1, SDR92704.1, SDR92939.1, SDR92978.1, SDR93019.1, SDR93137.1, SDR93196.1, SDR93218.1
Mixed, incl. [2Fe-2S]-binding, and Copper ion binding: SDR92939.1, SDR92978.1, SDR93019.1, SDR93137.1, SDR93196.1, SDR93218.1
Prosthetic group metabolic process, and Molybdenum: SDR91790.1, SDR91825.1, SDR91856.1, moaC, moaA, SDR91962.1, SDR92000.1, SDR92026.1
Mixed, incl. Iron-sulfur cluster assembly, and Aminotransferase class-V, pyridoxal-phosphate binding site: SDR64791.1, SDR65427.1, SDR66346.1, SDR66750.1, SDR66760.1, SDR66767.1, SDR66772.1, SDR66782.1, SDR66791.1, SDR73363.1, SDR86150.1, SDR86191.1, SDR86212.1, selA, SDR86412.1
Iron-sulfur cluster assembly, and Transcription regulator Rrf2: SDR64791.1, SDR65427.1, SDR66346.1, SDR66750.1, SDR66760.1, SDR66767.1, SDR66772.1, SDR66782.1, SDR66791.1, SDR73363.1
SUF system FeS cluster assembly, SufBD, and DegT/DnrJ/EryC1/StrS aminotransferase family: SDR66760.1, SDR66767.1, SDR66772.1, SDR66782.1, SDR66791.1
Mixed, incl. tRNA thio-modification, and Translational readthrough: SDR86150.1, SDR86191.1, SDR86212.1, selA, SDR86412.1
FldB/FldC dehydratase alpha/beta subunit, and Fermentation: SDR65006.1, SDR65009.1, SDR65012.1, SDR65014.1, SDR86463.1, SDR86491.1, SDR86528.1
Mixed, incl. Riboflavin metabolism, and Alditol metabolic process: SDR64956.1, SDR64977.1, SDR65285.1, SDR65404.1, SDR65415.1, plsY, SDR65818.1, SDR65938.1, SDR66150.1, SDR66185.1, SDR67876.1, SDR70242.1, SDR70249.1, SDR70275.1, SDR70291.1, coaD, SDR70313.1, SDR70331.1, plsX, SDR78097.1, SDR78433.1, SDR81479.1, coaE, SDR81555.1, SDR81610.1, SDR81641.1, SDR81688.1, mntP, SDR85689.1, SDR85709.1, SDR85746.1, SDR86565.1, SDR88384.1, SDR89497.1, SDR90338.1, SDR92353.1, SDR93885.1, SDR97474.1, SDR98980.1, SDR99256.1
Mixed, incl. Alditol metabolic process, and Coenzyme A biosynthesis: SDR65285.1, SDR65404.1, SDR65415.1, plsY, SDR66150.1, SDR70242.1, SDR70249.1, SDR70275.1, SDR70291.1, coaD, SDR70313.1, SDR70331.1, plsX, SDR78433.1, SDR81479.1, coaE, SDR81555.1, SDR81610.1, SDR81641.1, SDR81688.1, mntP, SDR86565.1, SDR88384.1, SDR98980.1
Alditol metabolic process, and Cytidylyltransferase-like: SDR65285.1, SDR65404.1, SDR66150.1, SDR70242.1, SDR70249.1, SDR70275.1, SDR70291.1, coaD, SDR70313.1, SDR70331.1, SDR78433.1, SDR88384.1, SDR98980.1
DegV: SDR65285.1, SDR66150.1, SDR70249.1, SDR78433.1, SDR88384.1, SDR98980.1
Mixed, incl. Cytidylyltransferase-like, and Conserved hypothetical protein 95: SDR70275.1, SDR70291.1, coaD, SDR70313.1, SDR70331.1
Mixed, incl. Carbon-sulfur lyase activity, and Lytic transglycosylase activity: SDR81479.1, coaE, SDR81555.1, SDR81610.1, SDR81641.1, SDR81688.1
Sucrose-6F-phosphate phosphohydrolase, and Haloacid dehalogenase-like hydrolase: SDR64956.1, SDR64977.1, SDR65818.1, SDR65938.1, SDR66185.1, SDR67876.1, SDR78097.1, SDR85689.1, SDR85709.1, SDR85746.1, SDR89497.1, SDR90338.1, SDR92353.1, SDR93885.1, SDR97474.1, SDR99256.1
Sucrose-6F-phosphate phosphohydrolase, and Haloacid dehalogenase-like hydrolase: SDR64956.1, SDR64977.1, SDR65818.1, SDR65938.1, SDR66185.1, SDR67876.1, SDR78097.1, SDR89497.1, SDR90338.1, SDR92353.1, SDR93885.1
HAD-superfamily hydrolase, subfamily IIB: SDR64956.1, SDR65938.1, SDR66185.1, SDR90338.1, SDR93885.1
